PpGpp biosynthesis in Dyella thiooxydans

Class: Purine metabolism. Proteins placed by automatic annotation (unreviewed entries).

Sub-pathway: ppGpp from GDP
Step 1 of 1: guanosine-3',5'-bis(diphosphate) 3'-diphosphatase (EC 3.1.7.2). Genes: ATSB10_24040 (A0A160N343)
  guanosine 3',5'-bis(diphosphate) + H2O = GDP + diphosphate + H(+) [RHEA:14253]
